Pyridoxal 5'-phosphate salvage in Peteryoungia ipomoeae

Class: Cofactor metabolism. Proteins placed by automatic annotation (unreviewed entries).

Sub-pathway: pyridoxal 5'-phosphate from pyridoxine 5'-phosphate
Step 1 of 1: pyridoxal 5'-phosphate synthase (EC 1.4.3.5). Genes: pdxH (FAA97_11065, A0A4S8P2W7)
  pyridoxine 5'-phosphate + O2 = pyridoxal 5'-phosphate + H2O2 [RHEA:15149]
  pyridoxamine 5'-phosphate + O2 + H2O = pyridoxal 5'-phosphate + H2O2 + NH4(+) [RHEA:15817]
